Organism: Marinobacter psychrophilus. Proteins placed by automatic annotation (unreviewed entries).

Sub-pathway: protoheme from protoporphyrin-IX
Step 1 of 1: protoporphyrin ferrochelatase (EC 4.98.1.1); coproporphyrin ferrochelatase (EC 4.99.1.9). Genes: hemH (ABA45_09840, A0A0H4I141)
  heme b + 2 H(+) = protoporphyrin IX + Fe(2+) [RHEA:22584]
  Fe-coproporphyrin III + 2 H(+) = coproporphyrin III + Fe(2+) [RHEA:49572]

Not placed at a step:
Other members. Genes: ABA45_02595 (A0A0H4I1D8)

Pathway: protoheme biosynthesis (porphyrin-containing compound metabolism) in Marinobacter psychrophilus.
